Organism: Phaseolus vulgaris
Source: CommonbeanCyc enzyme list, placed on PMN pathways by enzyme name (computationally predicted pathway/genome database)

Reaction steps:
1. H+ + sulfate + ATP => adenosine 5'-phosphosulfate + diphosphate (EC 2.7.7.4)
   enzyme: sulfate adenylyltransferase, encoded by Phvul.007G062900, Phvul.004G045400
2. adenosine 5'-phosphosulfate + 2 glutathione => 2 H+ + sulfite + AMP + glutathione disulfide (EC 1.8.4.9)
   enzyme: adenylyl-sulfate reductase (glutathione), encoded by Phvul.006G149200
3. sulfite + 6 reduced ferredoxin [iron-sulfur] cluster + 8 H+ => hydrogen sulfide + 6 oxidized ferredoxin [iron-sulfur] cluster + 3 H2O (EC 1.8.7.1)
   enzyme: octaheme sulfite reductase, encoded by Phvul.011G021800

Genes (4): Phvul.007G062900, Phvul.004G045400, Phvul.006G149200, Phvul.011G021800

Pathway name: assimilatory sulfate reduction II

Identifier: SULFMETII-PWY
Synonyms: sulfur metabolism; sulfur assimilation
Pathway class: Assimilatory Sulfate Reduction
Linked pathways: adenosine 5'-phosphosulfate -> sulfate activation for sulfonation; hydrogen sulfide -> L-cysteine biosynthesis I
Evidence in the reference record: computational

Summary (from the reference record of this pathway):
Plants serve as nutritional sulfur sources for animals. In higher plants, sulfur metabolism starts with sulfate which is acquired from soil by plant roots. The uptake of sulfate into roots and subsequent transport to leaves are mediated by sulfate transporter(s). Sulfate must be reduced before it can be incorporated into organic compounds. The reduction of sulfate to sulfide involves several intermediates. First, sulfur is activated to APS (adenosine 5'-phosphosulfate). Next, the activated form, APS, enters either the reductive sulfate assimilation pathway involving APS reductase and sulfite reductase, or the sulfation pathway involving APS kinase. The sulfation pathway is a minor pathway for sulfate assimilation. Its product PAPS is used as a sulfuryl donor in sulfotransferase reactions where a sulfate group is added to an oxygen moiety to form a sulfate ester bond. One example is the biosynthesis of glucosinolates. In the reductive assimilation pathway, sulfide is incorporated into cysteine, and later into methionine (L-methionine biosynthesis II (plants)), which are the two major sulfur-containing organic compounds in plants. Interesting points of the pathway enzymes: OAS thiol-lyase (OAS-TL) and serine acetyltransferase (SAT) can form an enzyme complex and the formation of the complex is thought to play an important role in enzyme regulation. In the complex form, SAT activity is high, whereas OAS-TL activity is low. When the complex dissociates, SAT becomes inactive and OAS-TL is more active. The formation of the complex is regulated by the concentration of OAS (O-acetylserine) and sulfide, where OAS triggers the dissociation of the complex and sulfide counteracts the effect of OAS. When sulfur supply is available, the enzyme complex forms and more OAS accumulate by active SAT. OAS is subsequently converted to cysteine by free, unbound OAS-TL which is in excess supply in the cell. When the plant is under deficient sulfur supply, OAS accumulates as a result. OAS triggers the dissociation of the complex and SAT becomes inactive to ensure no additional OAS is generated. Regulation of the pathway: In addition to the above mentioned enzyme regulation mechanism, sulfate assimilation is developmentally regulated. The highest activities of sulfate assimilation enzymes are found in growing tissues including young leaves and root tips where there is a high demand for cysteine and metionine for protein biosynthesis. The pathway is also regulated by supply of the reductants, glutathione for APS reductase and ferredoxin for sulfite reductase. In photosynthetic leaves, photosynthesis is the ultimate source of electrons. In leaves, the activity of sulfite reductase was shown directly linked to circadian phasing. Gene expression of sulfate assimilation enzymes is also found induced by sulfur deficiency conditions, exposure of plants to heavy metals, and oxidative stress. See more in reviews[PMID 16307301].
